# Dioxin degradation - Cupriavidus sp. USMAHM13
KEGG pathway ccup00621
Organism: Cupriavidus sp. USMAHM13 (Prokaryotes > Bacteria > Betaproteobacteria > Cupriavidus)
Projected from a reference pathway through KEGG orthologs, so not all of it need apply to this organism.
Class: Metabolism > Xenobiotics biodegradation and metabolism

[Reactions]
  2-Hydroxy-2,4-pentadienoate => 4-Hydroxy-2-oxopentanoate. 2-Hydroxy-2,4-pentadienoate + H2O <=> 4-Hydroxy-2-oxopentanoate (R02601, EC 4.2.1.80). Catalysed by 2-keto-4-pentenoate hydratase: BKK81_06165, BKK81_23755, BKK81_25725, BKK81_23315; 2-oxopent-4-enoate/cis-2-oxohex-4-enoate hydratase: BKK81_27090, BKK81_19910.
  4-Hydroxy-2-oxopentanoate => Pyruvate + Acetaldehyde. Acetaldehyde + Pyruvate <=> 4-Hydroxy-2-oxopentanoate (R00750, EC 4.1.3.39). Catalysed by 4-hydroxy 2-oxovalerate aldolase: BKK81_05965.
  Acetaldehyde => Acetyl-CoA. Acetaldehyde + CoA + NAD+ <=> Acetyl-CoA + NADH + H+ (R00228, EC 1.2.1.10). Catalysed by acetaldehyde dehydrogenase: BKK81_05960.
  2-Hydroxymuconate <=> gamma-Oxalocrotonate (R03966, EC 5.3.2.6). Catalysed by 4-oxalocrotonate tautomerase: BKK81_15435, BKK81_27100, BKK81_17320.
  gamma-Oxalocrotonate => 2-Hydroxy-2,4-pentadienoate. gamma-Oxalocrotonate <=> 2-Hydroxy-2,4-pentadienoate + CO2 (R02602, EC 4.1.1.77). Catalysed by 2-oxo-3-hexenedioate decarboxylase: BKK81_27095, BKK81_23320.
